Peptidoglycan biosynthesis in Luteimonas aestuarii

Class: Cell wall biogenesis. Proteins placed by automatic annotation (unreviewed entries).

Member: D-alanine--D-alanine ligase (EC 6.3.2.4). Genes: ddl (E2F46_15755, A0A4R5TRP6)
  2 D-alanine + ATP = D-alanyl-D-alanine + ADP + phosphate + H(+) [RHEA:11224]
Member: UDP-N-acetylmuramate dehydrogenase (EC 1.3.1.98). Genes: murB (E2F46_07295, A0A4R5TV71)
  UDP-N-acetyl-alpha-D-muramate + NADP(+) = UDP-N-acetyl-3-O-(1-carboxyvinyl)-alpha-D-glucosamine + NADPH + H(+) [RHEA:12248]
Member: UDP-N-acetylmuramoyl-L-alanine--D-glutamate ligase (EC 6.3.2.9); UDP-N-acetylmuramoyl-L-alanine--L-glutamate ligase (EC 6.3.2.53). Genes: murD2 (E2F46_04635, A0A4R5U1T2)
  UDP-N-acetyl-alpha-D-muramoyl-L-alanine + D-glutamate + ATP = UDP-N-acetyl-alpha-D-muramoyl-L-alanyl-D-glutamate + ADP + phosphate + H(+) [RHEA:16429]
  UDP-N-acetyl-alpha-D-muramoyl-L-alanine + L-glutamate + ATP = UDP-N-acetyl-alpha-D-muramoyl-L-alanyl-L-glutamate + ADP + phosphate + H(+) [RHEA:58816]
Member: UDP-N-acetylglucosamine 1-carboxyvinyltransferase (EC 2.5.1.7). Genes: murA (E2F46_04315, A0A4R5U1E2)
  phosphoenolpyruvate + UDP-N-acetyl-alpha-D-glucosamine = UDP-N-acetyl-3-O-(1-carboxyvinyl)-alpha-D-glucosamine + phosphate [RHEA:18681]
Member: UDP-N-acetylmuramate--L-alanine ligase (EC 6.3.2.8). Genes: murC (E2F46_15750, A0A4R5TJ00)
  UDP-N-acetyl-alpha-D-muramate + L-alanine + ATP = UDP-N-acetyl-alpha-D-muramoyl-L-alanine + ADP + phosphate + H(+) [RHEA:23372]
Member: UDP-N-acetylmuramoyl-L-alanyl-D-glutamate--2,6-diaminopimelate ligase (EC 6.3.2.13). Genes: murE (E2F46_15730, A0A4R5TPV7)
  UDP-N-acetyl-alpha-D-muramoyl-L-alanyl-D-glutamate + meso-2,6-diaminopimelate + ATP = UDP-N-acetyl-alpha-D-muramoyl-L-alanyl-gamma-D-glutamyl-meso-2,6-diaminopimelate + ADP + phosphate + H(+) [RHEA:23676]
Member: peptidoglycan glycosyltransferase (EC 2.4.99.28). Genes: pbpC (E2F46_13675, A0A4R5TLQ4), E2F46_11695 (A0A4R5TPW7), mrcB (E2F46_15880, A0A4R5TQP1), ftsW (E2F46_15745, A0A4R5TSU9), rodA (E2F46_09110, A0A4R5TTU0), mtgA (E2F46_09220, A0A4R5TTV3)
  [GlcNAc-(1->4)-Mur2Ac(oyl-L-Ala-gamma-D-Glu-L-Lys-D-Ala-D-Ala)](n)-di-trans,octa-cis-undecaprenyl diphosphate + beta-D-GlcNAc-(1->4)-Mur2Ac(oyl-L-Ala-gamma-D-Glu-L-Lys-D-Ala-D-Ala)-di-trans,octa-cis-undecaprenyl diphosphate = [GlcNAc-(1->4)-Mur2Ac(oyl-L-Ala-gamma-D-Glu-L-Lys-D-Ala-D-Ala)](n+1)-di-trans,octa-cis-undecaprenyl diphosphate + di-trans,octa-cis-undecaprenyl diphosphate + H(+) [RHEA:23708]
Member: UDP-N-acetylmuramoyl-tripeptide--D-alanyl-D-alanine ligase (EC 6.3.2.10). Genes: murF (E2F46_15735, A0A4R5TKS6)
  D-alanyl-D-alanine + UDP-N-acetyl-alpha-D-muramoyl-L-alanyl-gamma-D-glutamyl-meso-2,6-diaminopimelate + ATP = UDP-N-acetyl-alpha-D-muramoyl-L-alanyl-gamma-D-glutamyl-meso-2,6-diaminopimeloyl-D-alanyl-D-alanine + ADP + phosphate + H(+) [RHEA:28374]
Member: phospho-N-acetylmuramoyl-pentapeptide-transferase (EC 2.7.8.13). Genes: mraY (E2F46_15740, A0A4R5TN78)
  UDP-N-acetyl-alpha-D-muramoyl-L-alanyl-gamma-D-glutamyl-meso-2,6-diaminopimeloyl-D-alanyl-D-alanine + di-trans,octa-cis-undecaprenyl phosphate = di-trans,octa-cis-undecaprenyl diphospho-N-acetyl-alpha-D-muramoyl-L-alanyl-D-glutamyl-meso-2,6-diaminopimeloyl-D-alanyl-D-alanine + UMP [RHEA:28386]
Member: undecaprenyldiphospho-muramoylpentapeptide beta-N-acetylglucosaminyltransferase (EC 2.4.1.227). Genes: murG (E2F46_13250, A0A4R5TP89)
  di-trans,octa-cis-undecaprenyl diphospho-N-acetyl-alpha-D-muramoyl-L-alanyl-D-glutamyl-meso-2,6-diaminopimeloyl-D-alanyl-D-alanine + UDP-N-acetyl-alpha-D-glucosamine = di-trans,octa-cis-undecaprenyl diphospho-[N-acetyl-alpha-D-glucosaminyl-(1->4)]-N-acetyl-alpha-D-muramoyl-L-alanyl-D-glutamyl-meso-2,6-diaminopimeloyl-D-alanyl-D-alanine + UDP + H(+) [RHEA:31227]
Other members. Genes: E2F46_09095 (A0A4R5TTT0), ftsI (E2F46_15725, A0A4V3ALB2), murJ (E2F46_01975, A0A4V6PLS8)
